Paenibacillus sp. N3/727

Carbohydrate-active enzymes of this genome, by CAZy family (locus or protein name [GenBank protein]).
Taxonomy ID: 2925845
Lineage: cellular organisms; Bacteria; Bacillati; Bacillota; Bacilli; Caryophanales; Paenibacillaceae; Paenibacillus; unclassified Paenibacillus
Glycoside Hydrolases (GH) in 78 proteins; GlycosylTransferases (GT) in 58 proteins; Polysaccharide Lyases (PL) in 2 proteins; Carbohydrate Esterases (CE) in 16 proteins; Auxiliary Activitys (AA) in 3 proteins; Carbohydrate-Binding Modules (CBM) in 27 proteins

GH1
  MNQ98_13715 [UNK21000.1]
  MNQ98_14895 [UNK15847.1]
GH2
  MNQ98_09790 [UNK20273.1]
  MNQ98_06020 [UNK19586.1]
  MNQ98_01810 [UNK18809.1]
  MNQ98_05980 (EbgA) [UNK19578.1]
GH3
  MNQ98_09120 [UNK20152.1]
  MNQ98_15640 [UNK15984.1]
  MNQ98_18710 (NagZ) [UNK16526.1]
  MNQ98_02110 [UNK18865.1]
  MNQ98_22480 (fragment) [UNK17221.1]
  MNQ98_27670 (BglX) [UNK18145.1]
  MNQ98_10285 (NagZ) [UNK20365.1]
  MNQ98_02105 [UNK18864.1]
  MNQ98_01525 [UNK18754.1]
GH4
  MNQ98_28280 [UNK18260.1]
  MNQ98_26010 [UNK17848.1]
  MNQ98_11850 [UNK20657.1]
GH8
  MNQ98_02515 [UNK18940.1]
GH13
  MNQ98_29115 [UNK21441.1]
  MNQ98_17015 (TreC) [UNK16222.1]
  MNQ98_28130 [UNK18233.1]
  MNQ98_02875 [UNK19008.1]
  MNQ98_01050 [UNK18666.1]
  MNQ98_03620 [UNK19139.1]
  MNQ98_09775 [UNK20270.1]
GH13+CBM20
  MNQ98_04610 [UNK19321.1]
GH18
  MNQ98_18830 [UNK16547.1]
  MNQ98_28535 [UNK21432.1]
  MNQ98_26170 [UNK17880.1]
  MNQ98_28070 [UNK18222.1]
  MNQ98_17380 [UNK16291.1]
  MNQ98_25590 [UNK17770.1]
GH19
  MNQ98_11955 [UNK20675.1]
GH20
  MNQ98_01790 [UNK18805.1]
GH23
  MNQ98_22640 [UNK17250.1]
  MNQ98_08675 [UNK21224.1]
GH29
  MNQ98_23125 [UNK17341.1]
  MNQ98_28090 [UNK18226.1]
  MNQ98_20565 [UNK16870.1]
  MNQ98_28085 [UNK18225.1]
  MNQ98_14755 [UNK15825.1]
GH30
  MNQ98_11650 [UNK20620.1]
GH35
  MNQ98_03800 [UNK19172.1]
  MNQ98_10060 [UNK20324.1]
GH38
  MNQ98_09140 [UNK20156.1]
  MNQ98_09125 [UNK20153.1]
GH39
  MNQ98_02095 [UNK18862.1]
  MNQ98_15650 [UNK15986.1]
GH63
  MNQ98_05950 [UNK19572.1]
GH65
  MNQ98_02860 [UNK19005.1]
GH73
  MNQ98_24770 [UNK17635.1]
GH81
  MNQ98_20100 [UNK16787.1]
GH85
  MNQ98_22550 [UNK17234.1]
GH85+CBM32
  MNQ98_29205 [UNK18428.1]
GH88
  MNQ98_23130 [UNK17342.1]
  MNQ98_03755 [UNK19163.1]
GH92
  MNQ98_28500 [UNK18301.1]
GH94
  MNQ98_27665 [UNK18144.1]
GH95
  MNQ98_03795 [UNK19171.1]
GH123
  MNQ98_18465 [UNK16481.1]
GH125
  MNQ98_09130 [UNK20154.1]
GH126
  MNQ98_28540 [UNK18308.1]
GH130
  MNQ98_09135 [UNK20155.1]
  MNQ98_09785 [UNK20272.1]
GH133
  MNQ98_03625 [UNK19140.1]
GH136
  MNQ98_16615 [UNK16154.1]
GH171
  MNQ98_11890 [UNK20664.1]
GHnc
  MNQ98_05170 [UNK19426.1]
GT1
  MNQ98_15615 [UNK15979.1]
  MNQ98_13900 [UNK21034.1]
GT2
  MNQ98_10080 [UNK20327.1]
  MNQ98_28985 [UNK18390.1]
  MNQ98_23810 [UNK17466.1]
  MNQ98_28990 [UNK18391.1]
  MNQ98_06975 [UNK19767.1]
  MNQ98_06955 [UNK19763.1]
  MNQ98_15995 [UNK16044.1]
  MNQ98_06950 [UNK19762.1]
  MNQ98_05070 [UNK19406.1]
  MNQ98_26960 [UNK18012.1]
  MNQ98_17370 [UNK16290.1]
  MNQ98_02290 [UNK21168.1]
  MNQ98_05065 [UNK19405.1]
  MNQ98_28555 [UNK18311.1]
  MNQ98_15570 [UNK15970.1]
  MNQ98_26955 [UNK18011.1]
  MNQ98_06945 [UNK19761.1]
  MNQ98_19810 [UNK16732.1]
  MNQ98_06900 (fragment) [UNK19753.1]
  MNQ98_28525 [UNK18306.1]
  MNQ98_26985 [UNK18017.1]
GT2+GT116
  MNQ98_06910 [UNK19755.1]
GT4
  MNQ98_01600 [UNK18768.1]
  MNQ98_21550 [UNK17050.1]
  MNQ98_01595 [UNK18767.1]
  MNQ98_02425 [UNK21170.1]
  MNQ98_01605 [UNK18769.1]
  MNQ98_11270 (BshA) [UNK20550.1]
  MNQ98_06815 [UNK19736.1]
  MNQ98_01585 [UNK18765.1]
  MNQ98_06855 [UNK19744.1]
GT5
  MNQ98_13085 (GlgA) [UNK20885.1]
GT26
  MNQ98_21300 [UNK21356.1]
  MNQ98_27365 [UNK18090.1]
GT28
  MNQ98_03475 [UNK19114.1]
  MNQ98_13680 [UNK20995.1]
  MNQ98_17265 [UNK16269.1]
  MNQ98_08845 (MurG) [UNK20105.1]
  MNQ98_24735 [UNK17628.1]
  MNQ98_23815 [UNK17467.1]
GT35
  MNQ98_07145 [UNK19798.1]
GT51
  MNQ98_00555 [UNK18587.1]
  MNQ98_09490 [UNK20218.1]
  MNQ98_12780 [UNK20826.1]
GT108
  MNQ98_05180 [UNK19428.1]
  MNQ98_09780 [UNK20271.1]
GT119
  MNQ98_08840 (SpovE) [UNK20104.1]
  MNQ98_09535 (FtsW) [UNK20227.1]
  MNQ98_12510 [UNK20774.1]
  MNQ98_27530 [UNK18120.1]
GTnc
  MNQ98_06990 [UNK19770.1]
  MNQ98_26980 [UNK18016.1]
  MNQ98_19855 [UNK16741.1]
  MNQ98_06920 [UNK19757.1]
  MNQ98_06985 [UNK19769.1]
PL12
  MNQ98_03760 [UNK19164.1]
CE4
  MNQ98_13105 [UNK20889.1]
  MNQ98_27900 (PdaA) [UNK18190.1]
  MNQ98_19430 [UNK16658.1]
  MNQ98_26490 (PdaB) [UNK17924.1]
  MNQ98_09060 [UNK20142.1]
  MNQ98_10960 [UNK20492.1]
  MNQ98_11920 [UNK20668.1]
  MNQ98_14530 (fragment) [UNK15784.1]
  MNQ98_04315 [UNK19269.1]
  MNQ98_07835 [UNK19916.1]
CE4+CE4
  MNQ98_28515 [UNK18304.1]
CE7
  MNQ98_17225 [UNK16261.1]
CE9
  MNQ98_06050 [UNK19592.1]
  MNQ98_15965 (NagA) [UNK16038.1]
  MNQ98_07020 (NagA) [UNK19776.1]
CE14
  MNQ98_11265 (Bshb1) [UNK20549.1]
AA10+CBM12
  MNQ98_11655 [UNK21259.1]
  MNQ98_22135 [UNK17158.1]
AA10+CBM5
  MNQ98_01440 [UNK18737.1]
CBM5+GH18
  MNQ98_25950 [UNK17838.1]
CBM12+GH18
  MNQ98_23860 [UNK17475.1]
CBM32
  MNQ98_05725 [UNK19530.1]
CBM32+CBM51
  MNQ98_14195 [UNK21087.1]
CBM32+GH20+CBM32
  MNQ98_12290 [UNK20733.1]
CBM34+GH13
  MNQ98_12350 [UNK20744.1]
  MNQ98_02945 [UNK19022.1]
CBM41+CBM41+CBM48+GH13
  MNQ98_01885 [UNK18824.1]
CBM48+GH13
  MNQ98_13080 (GlgB) [UNK20884.1]
  MNQ98_07920 (PulA) [UNK19932.1]
  MNQ98_18835 (PulA) [UNK16548.1]
CBM50
  MNQ98_12830 [UNK20836.1]
  MNQ98_13100 [UNK20888.1]
  MNQ98_24890 [UNK17658.1]
  MNQ98_24825 [UNK17646.1]
  MNQ98_07330 [UNK19832.1]
  MNQ98_29335 [UNK18449.1]
CBM50+CBM50
  MNQ98_07485 [UNK19862.1]
  MNQ98_21890 [UNK17113.1]
CBM70+PL8
  MNQ98_03750 [UNK19162.1]